Pathway: Methane metabolism - Moraxella bovis
KEGG pathway mboi00680
Organism: Moraxella bovis (Prokaryotes > Bacteria > other Gammaproteobacteria > Moraxella)
The steps and any description are KEGG's general ones. This genome's genes are matched to them by orthology.
Class: Metabolism > Energy metabolism

## Serine biosynthesis, glycerate-3P => serine (module M00020, complete in this genome)
1) 3-Phospho-D-glycerate => 3-Phosphonooxypyruvate. 3-Phospho-D-glycerate + NAD+ <=> 3-Phosphonooxypyruvate + NADH + H+ (R01513, EC 1.1.1.95). Catalysed by D-3-phosphoglycerate dehydrogenase / 2-oxoglutarate reductase: DQF64_03195.
2) 3-Phosphonooxypyruvate => O-Phospho-L-serine. O-Phospho-L-serine + 2-Oxoglutarate <=> 3-Phosphonooxypyruvate + L-Glutamate (R04173, EC 2.6.1.52). Catalysed by phosphoserine aminotransferase: DQF64_08505.
3) O-Phospho-L-serine => L-Serine. O-Phospho-L-serine + H2O <=> L-Serine + Orthophosphate (R00582, EC 3.1.3.3). Catalysed by phosphoserine phosphatase: serB (DQF64_01045).

## Formaldehyde assimilation, xylulose monophosphate pathway (module M00344, partly present)
1) Formaldehyde => Glycerone. Reaction R01440. No gene is listed for this step.
2) Glycerone => Glycerone phosphate. Reaction R01011. No gene is listed for this step.
3) Glycerone phosphate <=> D-Fructose 1,6-bisphosphate. D-Fructose 1,6-bisphosphate <=> Glycerone phosphate + D-Glyceraldehyde 3-phosphate (R01068, EC 4.1.2.13). Catalysed by fructose-bisphosphate aldolase, class II: DQF64_06500.
4) D-Fructose 1,6-bisphosphate => D-Fructose 6-phosphate. D-Fructose 1,6-bisphosphate + H2O <=> D-Fructose 6-phosphate + Orthophosphate (R00762, EC 3.1.3.11). Catalysed by fructose-1,6-bisphosphatase I: DQF64_11865.

## Further reactions
* Glycine => L-Serine. 5,10-Methylenetetrahydrofolate + Glycine + H2O <=> Tetrahydrofolate + L-Serine (R00945, EC 2.1.2.1). Catalysed by glycine hydroxymethyltransferase: glyA (DQF64_05865).
* Hydroxypyruvate => D-Glycerate. D-Glycerate + NAD+ <=> Hydroxypyruvate + NADH + H+ (R01388, EC 1.1.1.29). Catalysed by glycerate dehydrogenase: DQF64_13305.
* 2-Phospho-D-glycerate <=> Phosphoenolpyruvate. 2-Phospho-D-glycerate <=> Phosphoenolpyruvate + H2O (R00658, EC 4.2.1.11). Catalysed by enolase 1/2/3: DQF64_09255.
* Oxaloacetate => (S)-Malate. (S)-Malate + NAD+ <=> Oxaloacetate + NADH + H+ (R00342, EC 1.1.1.37). Catalysed by malate dehydrogenase: DQF64_11605.
* Acetate <=> Acetyl phosphate. ATP + Acetate <=> ADP + Acetyl phosphate (R00315, EC 2.7.2.1). Catalysed by acetate kinase: DQF64_03915.
* Acetyl phosphate <=> Acetyl-CoA. Acetyl-CoA + Orthophosphate <=> CoA + Acetyl phosphate (R00230, EC 2.3.1.8). Catalysed by phosphate acetyltransferase: DQF64_03920.
* (2R)-3-Sulfolactate => 3-Sulfopyruvate. (2R)-3-Sulfolactate + NAD+ <=> 3-Sulfopyruvate + NADH + H+ (R07136, EC 1.1.1.37). Catalysed by malate dehydrogenase: DQF64_11605.
* L-Serine => 5,10-Methylenetetrahydromethanopterin. L-Serine + 5,6,7,8-Tetrahydromethanopterin <=> 5,10-Methylenetetrahydromethanopterin + Glycine + H2O (R09099, EC 2.1.2.1). Catalysed by glycine hydroxymethyltransferase: glyA.
* 2-Phospho-D-glycerate <=> 3-Phospho-D-glycerate (R01518, EC 5.4.2.11, 5.4.2.12). Catalysed by 2,3-bisphosphoglycerate-independent phosphoglycerate mutase: DQF64_03110; 2,3-bisphosphoglycerate-dependent phosphoglycerate mutase: DQF64_14150.
* Pyruvate => Phosphoenolpyruvate. ATP + Pyruvate + H2O <=> AMP + Phosphoenolpyruvate + Orthophosphate (R00199, EC 2.7.9.2). Catalysed by pyruvate, water dikinase: DQF64_05760.

## Modules complete in this genome
* Serine biosynthesis, glycerate-3P => serine (M00020)
